Plasma lipoprotein clearance

Organism: Gallus gallus
Source: Reactome R-GGA-8964043; GO: plasma lipoprotein particle clearance (GO:0034381)

Inferred computationally, by protein orthology, from the curated human pathway; names of forms and residue numbers follow that pathway's proteins.

PMID: 11561168, 18039658, 14748717, 10371504, 2088165

Parent pathway: Lipoprotein metabolism
Child pathways:
- LDL clearance
- HDL clearance
- VLDLR internalisation and degradation

Participating genes (sub-pathways included) (23): 6744, 7343, AP2A2, AP2B1, AP2M1, AP2S1, APOA1, APOB, CLTA, CLTC, HDLBP, LIPA, MYLIP, NCEH1, NPC1, NR1H3, PCSK9, RCJMB04_16b3, RPS27A, SCARB1, SOAT1, UBA52, VLDLR